Coenzyme A biosynthesis in Stutzerimonas degradans

Class: Cofactor biosynthesis. Proteins placed by automatic annotation (unreviewed entries).

Sub-pathway: CoA from (R)-pantothenate
Step 1 of 5: pantothenate kinase (EC 2.7.1.33). Genes: coaX (CXK95_18950, A0A8E2QB62)
  (R)-pantothenate + ATP = (R)-4'-phosphopantothenate + ADP + H(+) [RHEA:16373]
Step 3 of 5: phosphopantothenoylcysteine decarboxylase (EC 4.1.1.36); phosphopantothenate--cysteine ligase (CTP) (EC 6.3.2.5). Genes: coaBC (CXK95_14190, A0A4P9E2J0)
  N-[(R)-4-phosphopantothenoyl]-L-cysteine + H(+) = (R)-4'-phosphopantetheine + CO2 [RHEA:16793]
  (R)-4'-phosphopantothenate + L-cysteine + CTP = N-[(R)-4-phosphopantothenoyl]-L-cysteine + CMP + diphosphate + H(+) [RHEA:19397]
Step 4 of 5: pantetheine-phosphate adenylyltransferase (EC 2.7.7.3). Genes: coaD (CXK95_14810, A0A8E2QCE3)
  (R)-4'-phosphopantetheine + ATP + H(+) = 3'-dephospho-CoA + diphosphate [RHEA:19801]
Step 5 of 5: dephospho-CoA kinase (EC 2.7.1.24). Genes: coaE (CXK95_02955, A0A8E2U4Z4)
  3'-dephospho-CoA + ATP = ADP + CoA + H(+) [RHEA:18245]
